Organism: Rattus norvegicus (translated from human by orthology)

Regulation collected from pathway and interaction resources:
1. A0A0G2JSI8 regulates transcription of [this gene product] [HTRIdb; PMID 20610535]
2. Foxp3 regulates transcription of [this gene product] [HTRIdb; PMID 20554955]

Target: A6I0N8
Identifier: A6I0N8